Gut microbiome atlas model msp_0643: Citrate cycle (TCA cycle)
Organism: unclassified Clostridiales 5 (metagenomic species pangenome msp_0643)
5 reactions.
The model file names no subsystems; reactions are grouped by the subsystem or pathway that their identifiers have in BiGG, VMH, KEGG or MetaCyc, so a group may be only a fragment of its pathway.

1. Pyruvate:carbon-dioxide ligase (ADP-forming), EC 6.4.1.1
   ATP + Pyruvate + H2CO3 <-> ADP + Phosphate + Oxaloacetate + H+  (cytosol)

2. (S)-Malate hydro-lyase, EC 4.2.1.2
   L-Malate <-> H2O + Fumarate  (cytosol)

3. Succinate:ubiquinone oxidoreductase, EC 1.3.5.1
   Succinate + Q <-> Fumarate + QH2  (cytosol)

4. citrate hydro-lyase, EC 4.2.1.3, 4.2.1.4
   Citrate <-> H2O + cis-Aconitate  (cytosol)

5. isocitrate hydro-lyase, EC 4.2.1.3
   Isocitrate <-> H2O + cis-Aconitate  (cytosol)